L-histidine degradation into L-glutamate in Desulfobacula phenolica

Class: Amino-acid degradation. Proteins placed by automatic annotation (unreviewed entries).

Sub-pathway: N-formimidoyl-L-glutamate from L-histidine
Step 1 of 3: histidine ammonia-lyase (EC 4.3.1.3). Genes: hutH (SAMN04487931_105117, A0A1H2GBZ3)
  L-histidine = trans-urocanate + NH4(+) [RHEA:21232]
Step 2 of 3: urocanate hydratase (EC 4.2.1.49). Genes: hutU (SAMN04487931_105118, A0A1H2GBV7)
  4-imidazolone-5-propanoate = trans-urocanate + H2O [RHEA:13101]
Step 3 of 3: imidazolonepropionase (EC 3.5.2.7). Genes: hutI (SAMN04487931_105119, A0A1H2GBL3)
  4-imidazolone-5-propanoate + H2O = N-formimidoyl-L-glutamate [RHEA:23660]

Not placed at a step:
Other members. Genes: SAMN04487931_10145 (A0A1H2DLR6)
